Organism: Trematosphaeria pertusa. Proteins placed by automatic annotation (unreviewed entries).

Sub-pathway: phenylpyruvate from prephenate
Step 1 of 1: prephenate dehydratase (EC 4.2.1.51). Genes: BU26DRAFT_538352 (A0A6A6ISX5)
  prephenate + H(+) = 3-phenylpyruvate + CO2 + H2O [RHEA:21648]

Pathway: L-phenylalanine biosynthesis (amino-acid biosynthesis) in Trematosphaeria pertusa.
